Path2Models BMID000000141043: Styrene degradation
Organism: Pantoea vagans (strain C9-1)
4 reactions and 3 genes.
The model assigns no subsystems; reactions are grouped by the KEGG pathway of their KEGG reaction, so a group may be only a fragment of its pathway. Arrows are two-way because the pipeline did not curate directions.

reaction | equation | compartment | EC | gene rule | PMID
2-phenylacetamide hydro-lyase (nitrile-forming) | H2O + phenylacetonitrile ⇌ 2-phenylacetamide | intracellular | 4.2.1.84 | Pvag_pPag20175 or Pvag_pPag20176 | -
2-phenylacetamide amidohydrolase | H(+) + H2O + 2-phenylacetamide ⇌ H(+) + NH4(+) + phenylacetate | intracellular | 3.5.1.4 | Pvag_pPag20174 | -
R05551 | H2O + acrylamide ⇌ acrylate + NH4(+) | intracellular | 3.5.1.4, 3.5.1.49 | Pvag_pPag20174 | -
acrylamide hydro-lyase | H2O + acrylonitrile ⇌ acrylamide | intracellular | 4.2.1.66, 4.2.1.84 | Pvag_pPag20175 or Pvag_pPag20176 | -